Stenotrophomonas maltophilia NCTC10258

Carbohydrate-active enzymes of this genome, by CAZy family (locus or protein name [GenBank protein]).
Taxonomy ID: 40324
Lineage: cellular organisms; Bacteria; Pseudomonadati; Pseudomonadota; Gammaproteobacteria; Lysobacterales; Lysobacteraceae; Stenotrophomonas; group; Stenotrophomonas maltophilia
Glycoside Hydrolases (GH) in 42 proteins; GlycosylTransferases (GT) in 38 proteins; Polysaccharide Lyases (PL) in 3 proteins; Carbohydrate Esterases (CE) in 3 proteins; Auxiliary Activitys (AA) in 2 proteins; Carbohydrate-Binding Modules (CBM) in 17 proteins

GH2 (1): NCTC10258_01905 (BmnA) [SQG10410.1]
GH3 (4): NCTC10258_02475 (CgB) [SQG10975.1]; NCTC10258_02155 (Bglx_2) [SQG10659.1]; NCTC10258_00372 (Bglx_1) [SQG08929.1]; NCTC10258_03024 (NagZ) [SQG11503.1]
GH13 (4): NCTC10258_01077 (AglA) [SQG09605.1]; NCTC10258_01082 (AmyM) [SQG09610.1]; NCTC10258_02221 (TreS) [SQG10725.1]; NCTC10258_02337 (TreY) [SQG10840.1]
GH15 (1): NCTC10258_03216 [SQG11692.1]
GH18 (1): NCTC10258_02866 (Chia2) [SQG11349.1]
GH19 (1): NCTC10258_02551 [SQG11044.1]
GH20 (1): NCTC10258_03487 (NahB) [SQG11955.1]
GH23 (3): NCTC10258_00434 (Slt_1) [SQG08991.1]; NCTC10258_01429 (Slt_2) [SQG09952.1]; NCTC10258_03471 (Slt_3) [SQG11939.1]
GH23+CBM50 (2): NCTC10258_02917 (Mltd_2) [SQG11397.1]; NCTC10258_00890 (Mltd_1) [SQG09424.1]
GH31+CBM32+CBM51 (1): NCTC10258_03866 (YicI) [SQG12329.1]
GH73 (1): NCTC10258_02021 (FlgK) [SQG10526.1]
GH77 (1): NCTC10258_02338 (MalQ) [SQG10841.1]
GH92 (3): NCTC10258_03406 [SQG11874.1]; NCTC10258_01900 [SQG10405.1]; NCTC10258_02287 [SQG10791.1]
GH97 (1): NCTC10258_01079 [SQG09607.1]
GH102 (1): NCTC10258_00123 (MltA) [SQG08697.1]
GH103 (2): NCTC10258_03509 (Mltb_1) [SQG11977.1]; NCTC10258_04069 (Mltb_2) [SQG12518.1]
GH104 (2): NCTC10258_00959 [SQG09487.1]; NCTC10258_01825 [SQG10330.1]
GH109 (1): NCTC10258_03864 (Naga_2) [SQG12327.1]
GH144 (1): NCTC10258_02740 [SQG11230.1]
GH186 (1): NCTC10258_00047 (MdoD) [SQG08621.1]
GHnc (4): NCTC10258_02559 [SQG11052.1]; NCTC10258_00164 (Tola_1) [SQG08734.1]; NCTC10258_03508 [SQG11976.1]; NCTC10258_00930 (YceG) [SQG09460.1]
GT1 (1): NCTC10258_04013 [SQG12472.1]
GT2 (11): NCTC10258_03589 (MdoH) [SQG12057.1]; NCTC10258_03117 (YfdH) [SQG11594.1]; NCTC10258_02775 (HmsR) [SQG11263.1]; NCTC10258_00588 (WbbL) [SQG09144.1]; NCTC10258_00186 (IcaA) [SQG08756.1]; NCTC10258_03977 [SQG12438.1]; NCTC10258_00542 (YkoT) [SQG09098.1]; NCTC10258_00677 [SQG09227.1]; NCTC10258_03625 (WaaE) [SQG12092.1]; NCTC10258_04023 (Dpm1) [SQG12482.1]; NCTC10258_03156 (KfoC) [SQG11633.1]
GT4 (5): NCTC10258_00524 [SQG09080.1]; NCTC10258_02895 (Pimb_2) [SQG11375.1]; NCTC10258_03404 (Cotsa_1) [SQG11872.1]; NCTC10258_00857 (Pimb_1) [SQG09402.1]; NCTC10258_03626 (Cotsa_2) [SQG12093.1]
GT4+GT2 (1): NCTC10258_00523 (SunS) [SQG09079.1]
GT5 (1): NCTC10258_02341 (GlgA) [SQG10844.1]
GT9 (1): NCTC10258_00900 (RfaQ) [SQG09432.1]
GT19 (1): NCTC10258_01322 (LpxB) [SQG09848.1]
GT20 (1): NCTC10258_03217 (OtsA) [SQG11693.1]
GT28 (1): NCTC10258_00647 (MurG) [SQG09199.1]
GT30 (1): NCTC10258_03401 (KdtA) [SQG11869.1]
GT41 (1): NCTC10258_00757 [SQG09307.1]
GT51 (4): NCTC10258_03079 (PbpC) [SQG11557.1]; NCTC10258_03155 (MrcB) [SQG11632.1]; NCTC10258_03297 (MrcA) [SQG11771.1]; NCTC10258_03118 (PbpD) [SQG11595.1]
GT119 (3): NCTC10258_00646 (FtsW) [SQG09198.1]; NCTC10258_03511 (MrdB) [SQG11979.1]; NCTC10258_03510 (RodA) [SQG11978.1]
GT121 (2): NCTC10258_03627 [SQG12094.1]; NCTC10258_03403 [SQG11871.1]
GTnc (3): NCTC10258_02133 [SQG10637.1]; NCTC10258_00587 [SQG09143.1]; NCTC10258_00549 [SQG09105.1]
PL5 (1): NCTC10258_01305 (AlgL) [SQG09831.1]
PL6 (1): NCTC10258_02185 (CslB) [SQG10689.1]
PL17 (1): NCTC10258_02186 [SQG10690.1]
CE4+GH153 (1): NCTC10258_02774 (HmsF) [SQG11262.1]
CE9 (2): NCTC10258_03871 (Naga_3) [SQG12334.1]; NCTC10258_03481 (Naga_1) [SQG11949.1]
AA10+CBM73 (2): NCTC10258_03935 (Cbpd2) [SQG12397.1]; NCTC10258_03934 (Cbpd1) [SQG12396.1]
CBM12+GH18 (1): NCTC10258_00572 (ChtA) [SQG09128.1]
CBM13+CBM13 (1): NCTC10258_00972 (XlnA) [SQG09500.1]
CBM32 (2): NCTC10258_01779 [SQG10285.1]; NCTC10258_02736 [SQG11226.1]
CBM48+GH13 (3): NCTC10258_02340 (GlgB) [SQG10843.1]; NCTC10258_02336 (GlgX) [SQG10839.1]; NCTC10258_02339 (TreZ) [SQG10842.1]
CBM50 (4): NCTC10258_03632 [SQG12099.1]; NCTC10258_01544 (Nlpd_2) [SQG10058.1]; NCTC10258_02973 [SQG11452.1]; NCTC10258_03727 (YgaU) [SQG12194.1]